Pathway: One carbon pool by folate - Nitrosopumilus zosterae
KEGG pathway nzt00670
Organism: Nitrosopumilus zosterae (Prokaryotes > Archaea > Nitrososphaerota > Nitrosopumilus)
Projected from a reference pathway through KEGG orthologs, so not all of it need apply to this organism.
Class: Metabolism > Metabolism of cofactors and vitamins

[C1-unit interconversion, prokaryotes (module M00140, partly present)]
Step 1: Tetrahydrofolate <=> 5,10-Methylenetetrahydrofolate. 5,10-Methylenetetrahydrofolate + Glycine + H2O <=> Tetrahydrofolate + L-Serine (R00945, EC 2.1.2.1). Catalysed by glycine hydroxymethyltransferase: NZOSNM25_000009.
Step 2: 5,10-Methylenetetrahydrofolate <=> 5,10-Methenyltetrahydrofolate. 5,10-Methylenetetrahydrofolate + NADP+ <=> 5,10-Methenyltetrahydrofolate + NADPH (R01220, EC 1.5.1.5). Catalysed by methylenetetrahydrofolate dehydrogenase (NADP+) / methenyltetrahydrofolate cyclohydrolase: NZOSNM25_000683.
Step 3: 5,10-Methenyltetrahydrofolate <=> 10-Formyltetrahydrofolate. 5,10-Methenyltetrahydrofolate + H2O <=> 10-Formyltetrahydrofolate + H+ (R01655, EC 3.5.4.9). Catalysed by methylenetetrahydrofolate dehydrogenase (NADP+) / methenyltetrahydrofolate cyclohydrolase: NZOSNM25_000683.
Step 4: 10-Formyltetrahydrofolate <=> Tetrahydrofolate. Reaction R00943. No gene is listed for this step.

[Further reactions]
* 5-Methyltetrahydrofolate <=> Tetrahydrofolate. 5-Methyltetrahydrofolate + L-Homocysteine <=> Tetrahydrofolate + L-Methionine (R00946, EC 2.1.1.13). Catalysed by 5-methyltetrahydrofolate--homocysteine methyltransferase: NZOSNM25_000531, NZOSNM25_000530.
* Folinic acid => 5,10-Methenyltetrahydrofolate. ATP + Folinic acid + H+ <=> ADP + Orthophosphate + 5,10-Methenyltetrahydrofolate (R02301, EC 6.3.3.2). Catalysed by 5-formyltetrahydrofolate cyclo-ligase: NZOSNM25_000684.
* 5,10-Methenyltetrahydrofolate => Tetrahydrofolate. 5'-Phosphoribosylglycinamide + 5,10-Methenyltetrahydrofolate + H2O <=> 5'-Phosphoribosyl-N-formylglycinamide + Tetrahydrofolate (R04326, EC 2.1.2.2). Catalysed by phosphoribosylglycinamide formyltransferase 1: NZOSNM25_000680.
* 10-Formyltetrahydrofolate => Tetrahydrofolate. 10-Formyltetrahydrofolate + H2O <=> Formate + Tetrahydrofolate (R00944, EC 3.5.1.10). Catalysed by formyltetrahydrofolate deformylase: NZOSNM25_001846.
* 10-Formyltetrahydrofolate <=> Tetrahydrofolate. 10-Formyltetrahydrofolate + 5'-Phosphoribosylglycinamide <=> Tetrahydrofolate + 5'-Phosphoribosyl-N-formylglycinamide (R04325, EC 2.1.2.2). Catalysed by phosphoribosylglycinamide formyltransferase 1: NZOSNM25_000680.
